Organism: Oryza brachyantha
Source: MapMan bin assignment (PLAZA 5.0)

Protein kinase (3):
LOC102715229 OB01G37930 OB09G12580

Protein kinase (2):
LOC102710808, LOC102717614

Kinase inhibitor (1):
- OB09G19410

Signalling protein kinase (5):
LOC102715192, LOC102711257, OB10G24410, LOC102718771, LOC102701527

MapMan bin: Phytohormone action > brassinosteroid > perception and signal transduction > receptor complex
Identifier: 11.3.2.1
Parent bin: Phytohormone action > brassinosteroid > perception and signal transduction
Child terms with annotated genes: Phytohormone action > brassinosteroid > perception and signal transduction > receptor complex > receptor protein kinase (BRI/BRL) (3); Phytohormone action > brassinosteroid > perception and signal transduction > receptor complex > co-receptor protein kinase (BAK/SERK) (2); Phytohormone action > brassinosteroid > perception and signal transduction > receptor complex > receptor kinase inhibitor (BKI) (1); Phytohormone action > brassinosteroid > perception and signal transduction > receptor complex > signalling protein kinase (BSK) (5)
